Retinol metabolism - Delphinapterus leucas (beluga whale)
KEGG pathway dle00830
Organism: Delphinapterus leucas (beluga whale) (Eukaryotes > Animals > Mammals > Artiodactyla)
Projected from a reference pathway through KEGG orthologs, so not all of it need apply to this organism.
Class: Metabolism > Metabolism of cofactors and vitamins

## Reactions
beta-Carotene => Retinal. beta-Carotene + Oxygen <=> 2 Retinal (R00032, EC 1.13.11.63). Catalysed by beta-carotene 15,15'-dioxygenase: BCO1 (111179470).
Retinal => Retinoate. Retinal + NAD+ + H2O <=> Retinoate + NADH + H+ (R02123, EC 1.2.1.36). Catalysed by retinal dehydrogenase: ALDH1A1 (111174597), ALDH1A2 (111177659), ALDH1A3 (111187345).
Retinoate => all-trans-Retinoyl-beta-glucuronide. Retinoate + UDP-glucuronate <=> all-trans-Retinoyl-beta-glucuronide + UDP (R02902, EC 2.4.1.17). Catalysed by glucuronosyltransferase: 111168126, 111168146, 111168149, 111171956.
Retinoate => all-trans-18-Hydroxyretinoic acid. Retinoate + [Reduced NADPH---hemoprotein reductase] + Oxygen <=> all-trans-18-Hydroxyretinoic acid + [Oxidized NADPH---hemoprotein reductase] + H2O (R08390, EC 1.14.14.1, 1.14.14.-). Catalysed by cytochrome P450 family 1 subfamily A1: 111177818; cytochrome P450 family 2 subfamily C: 111172397; long-chain fatty acid omega-monooxygenase: 111171202, 111171379; cytochrome P450 family 26 subfamily A: CYP26A1 (111172487); cytochrome P450 family 26 subfamily B: CYP26B1 (111167902); cytochrome P450 family 26 subfamily C: CYP26C1 (111172488).
Retinoate => all-trans-5,6-Epoxyretinoic acid. Retinoate + NADPH + H+ + Oxygen <=> all-trans-5,6-Epoxyretinoic acid + NADP+ + H2O (R08391, EC 1.14.14.1). Catalysed by cytochrome P450 family 2 subfamily S1: 111180830.
Retinoate => all-trans-4-Hydroxyretinoic acid. Retinoate + [Reduced NADPH---hemoprotein reductase] + Oxygen <=> all-trans-4-Hydroxyretinoic acid + [Oxidized NADPH---hemoprotein reductase] + H2O (R08392, EC 1.14.14.1, 1.14.14.-). Catalysed by cytochrome P450 family 1 subfamily A1: 111177818; cytochrome P450 family 1 subfamily A2: 111177607; cytochrome P450 family 2 subfamily C: 111172397; cytochrome P450 family 2 subfamily S1: 111180830; cytochrome P450 family 2 subfamily W1: CYP2W1 (111169375); cytochrome P450 family 26 subfamily A: CYP26A1; cytochrome P450 family 26 subfamily B: CYP26B1; cytochrome P450 family 26 subfamily C: CYP26C1.
Retinal => Retinoate. Retinal + Oxygen + H2O <=> Retinoate + Hydrogen peroxide (R02125, EC 1.2.3.1). Catalysed by aldehyde oxidase: 111171714.
11-cis-Retinal <=> 11-cis-Retinol. 11-cis-Retinol + NAD+ <=> 11-cis-Retinal + NADH + H+ (R03048, EC 1.1.1.315, 1.1.1.-). Catalysed by 11-cis-retinol dehydrogenase / 3alpha-hydroxysteroid dehydrogenase: RDH5 (111173906); retinol dehydrogenase 10: RDH10 (111185614).
11-cis-Retinol => 11-cis-Retinyl palmitate. Palmitoyl-CoA + 11-cis-Retinol <=> CoA + 11-cis-Retinyl palmitate (R08381, EC 2.3.1.76). Catalysed by diacylglycerol O-acyltransferase 1: DGAT1 (111165111).
11-cis-Retinol => 11-cis-Retinyl palmitate. Palmitoylphosphatidylcholine + 11-cis-Retinol <=> 11-cis-Retinyl palmitate + 2-Acyl-sn-glycero-3-phosphocholine (R08389, EC 2.3.1.135). Catalysed by phosphatidylcholine-retinol O-acyltransferase: LRAT (111187711).
11-cis-Retinal <=> 11-cis-Retinol. 11-cis-Retinol + NADP+ <=> 11-cis-Retinal + NADPH + H+ (R08380, EC 1.1.1.-). Catalysed by retinol dehydrogenase 10: RDH10; retinol dehydrogenase 11: RDH11 (111173039).
9-cis-Retinol <=> 9-cis-Retinal. 9-cis-Retinol + NAD+ <=> 9-cis-Retinal + NADH + H+ (R08382, EC 1.1.1.315). Catalysed by 11-cis-retinol dehydrogenase / 3alpha-hydroxysteroid dehydrogenase: RDH5.
9-cis-Retinal => 9-cis-Retinoic acid. 9-cis-Retinal + Oxygen + H2O <=> 9-cis-Retinoic acid + Hydrogen peroxide (R08384, EC 1.2.3.1). Catalysed by aldehyde oxidase: 111171714.
9-cis-Retinal => 9-cis-Retinoic acid. 9-cis-Retinal + NAD+ + H2O <=> 9-cis-Retinoic acid + NADH + H+ (R08385, EC 1.2.1.36). Catalysed by retinal dehydrogenase: ALDH1A1, ALDH1A2, ALDH1A3.
9-cis-Retinol <=> 9-cis-Retinal. 9-cis-Retinol + NADP+ <=> 9-cis-Retinal + NADPH + H+ (R08383, EC 1.1.1.-). Catalysed by dehydrogenase/reductase SDR family member 4: 111164139; retinol dehydrogenase 11: RDH11; retinol dehydrogenase 12: RDH12 (111173259).
Retinol <=> Retinal. Retinol + NAD+ <=> Retinal + NADH + H+ (R02124, EC 1.1.1.1, 1.1.1.105). Catalysed by S-(hydroxymethyl)glutathione dehydrogenase / alcohol dehydrogenase: ADH5 (111179095), 111180532; retinol dehydrogenase / 3alpha-hydroxysteroid dehydrogenase: DHRS9 (111172833); retinol dehydrogenase 16: 111171225; 17beta-estradiol 17-dehydrogenase / all-trans-retinol dehydrogenase (NAD+) / 3alpha(17beta)-hydroxysteroid dehydrogenase (NAD+): HSD17B6 (111173857); alcohol dehydrogenase 1/7: ADH1C (111179094), ADH7 (111179097); all-trans-retinol dehydrogenase (NAD+): SDR16C5 (111165821).
Retinol => Retinyl ester. Acyl-CoA + Retinol <=> CoA + Retinyl ester (R02366, EC 2.3.1.76). Catalysed by diacylglycerol O-acyltransferase 1: DGAT1.
Retinyl ester => Retinol. Retinyl palmitate + H2O <=> Retinol + Hexadecanoic acid (R02368, EC 3.1.1.-). Catalysed by patatin-like phospholipase domain-containing protein 4: PNPLA4 (111167218).
Retinol <=> Retinyl palmitate. Palmitoyl-CoA + Retinol <=> CoA + Retinyl palmitate (R02367, EC 2.3.1.76). Catalysed by diacylglycerol O-acyltransferase 1: DGAT1.
Retinol => all-trans-13,14-Dihydroretinol. all-trans-13,14-Dihydroretinol + Acceptor <=> Retinol + Reduced acceptor (R07163, EC 1.3.99.23). Catalysed by all-trans-retinol 13,14-reductase: RETSAT (111165413).
Retinol <=> Retinal. Retinol + NADP+ <=> Retinal + NADPH + H+ (R08379, EC 1.1.1.300, 1.1.1.-). Catalysed by short-chain dehydrogenase/reductase 3: DHRS3 (111187101); dehydrogenase/reductase SDR family member 4: 111164139; retinol dehydrogenase 8: RDH8 (111166127); retinol dehydrogenase 10: RDH10; retinol dehydrogenase 11: RDH11; retinol dehydrogenase 12: RDH12; retinol dehydrogenase 13: RDH13 (111181006).
Retinol => Retinyl ester. Phosphatidylcholine + Retinol <=> 2-Acyl-sn-glycero-3-phosphocholine + Retinyl ester (R08387, EC 2.3.1.135). Catalysed by phosphatidylcholine-retinol O-acyltransferase: LRAT.
Retinyl ester => 11-cis-Retinol. Retinyl ester + H2O <=> 11-cis-Retinol + Fatty acid (R08388, EC 3.1.1.64). Catalysed by retinoid isomerohydrolase / lutein isomerase: RPE65 (111178432).
Retinol => all-trans-3,4-Didehydroretinol. Retinol + 2 Reduced adrenal ferredoxin + 2 H+ + Oxygen <=> all-trans-3,4-Didehydroretinol + 2 Oxidized adrenal ferredoxin + 2 H2O (R11952, EC 1.14.19.53). Catalysed by all-trans-retinol 3,4-desaturase: CYP27C1 (111183411).

## Compounds on the reference map, across all species
Retinal; Retinol; Retinoate; Rhodopsin; 11-cis-Retinol; Retinyl ester; beta-Carotene; 11-cis-Retinal; Retinyl palmitate; 11-cis-Retinyl palmitate; Bathorhodopsin; Lumirhodopsin; Metarhodopsin; Iodopsin; all-trans-Retinoyl-beta-glucuronide; all-trans-13,14-Dihydroretinol; 9-cis-Retinoic acid; all-trans-4-Hydroxyretinoic acid; all-trans-4-Oxoretinoic acid; all-trans-18-Hydroxyretinoic acid; all-trans-5,6-Epoxyretinoic acid; 9-cis-Retinal; 9-cis-Retinol; 4-Oxoretinol; all-trans-3,4-Didehydroretinol
